Organism: Aspergillus fumigatus A1163. Proteins placed by automatic annotation (unreviewed entries).

Other members. Genes: AFUB_000160 (B0XMG4), AFUB_030140 (B0XU31), AFUB_061780 (B0Y299), AFUB_062230 (B0Y2L3), AFUB_092400 (B0YBD3), AFUB_100920 (B0YEY4)

Pathway: N-glycan degradation (glycan metabolism) in Aspergillus fumigatus A1163.
